gene20622-v1.0-hybrid targets
Fragaria vesca, PlantRegMap

Method: promoter scan with the factor's binding motif, no further support

Genes with the motif in their promoter (398):
gene00106-v1.0-hybrid, gene00191-v1.0-hybrid, gene00290-v1.0-hybrid, gene00321-v1.0-hybrid, gene00472-v1.0-hybrid, gene00524-v1.0-hybrid, gene00656-v1.0-hybrid, gene00886-v1.0-hybrid, gene00983-v1.0-hybrid, gene01116-v1.0-hybrid, gene01356-v1.0-hybrid, gene01388-v1.0-hybrid, gene01442-v1.0-hybrid, gene01495-v1.0-hybrid, gene01960-v1.0-hybrid, gene01979-v1.0-hybrid, gene02015-v1.0-hybrid, gene02096-v1.0-hybrid, gene02380-v1.0-hybrid, gene02398-v1.0-hybrid, gene02482-v1.0-hybrid, gene02590-v1.0-hybrid, gene02680-v1.0-hybrid, gene02684-v1.0-hybrid, gene02735-v1.0-hybrid,
gene02776-v1.0-hybrid, gene03085-v1.0-hybrid, gene03130-v1.0-hybrid, gene03177-v1.0-hybrid, gene03255-v1.0-hybrid, gene03292-v1.0-hybrid, gene03478-v1.0-hybrid, gene03550-v1.0-hybrid, gene03667-v1.0-hybrid, gene03725-v1.0-hybrid, gene03935-v1.0-hybrid, gene04237-v1.0-hybrid, gene04246-v1.0-hybrid, gene04298-v1.0-hybrid, gene04358-v1.0-hybrid, gene04767-v1.0-hybrid, gene04954-v1.0-hybrid, gene04983-v1.0-hybrid, gene04998-v1.0-hybrid, gene05054-v1.0-hybrid, gene05134-v1.0-hybrid, gene05162-v1.0-hybrid, gene05229-v1.0-hybrid, gene05289-v1.0-hybrid, gene05402-v1.0-hybrid,
gene05418-v1.0-hybrid, gene05419-v1.0-hybrid, gene05425-v1.0-hybrid, gene05478-v1.0-hybrid, gene05507-v1.0-hybrid, gene05542-v1.0-hybrid, gene05660-v1.0-hybrid, gene05846-v1.0-hybrid, gene06019-v1.0-hybrid, gene06167-v1.0-hybrid, gene06168-v1.0-hybrid, gene06337-v1.0-hybrid, gene06376-v1.0-hybrid, gene06442-v1.0-hybrid, gene06519-v1.0-hybrid, gene06610-v1.0-hybrid, gene06831-v1.0-hybrid, gene06838-v1.0-hybrid, gene07417-v1.0-hybrid, gene07512-v1.0-hybrid, gene07536-v1.0-hybrid, gene07644-v1.0-hybrid, gene07991-v1.0-hybrid, gene08015-v1.0-hybrid, gene08151-v1.0-hybrid,
gene08283-v1.0-hybrid, gene08324-v1.0-hybrid, gene08347-v1.0-hybrid, gene08354-v1.0-hybrid, gene08410-v1.0-hybrid, gene08476-v1.0-hybrid, gene08489-v1.0-hybrid, gene08622-v1.0-hybrid, gene08627-v1.0-hybrid, gene08884-v1.0-hybrid, gene08986-v1.0-hybrid, gene09144-v1.0-hybrid, gene09235-v1.0-hybrid, gene09358-v1.0-hybrid, gene09413-v1.0-hybrid, gene09414-v1.0-hybrid, gene09525-v1.0-hybrid, gene09607-v1.0-hybrid, gene09792-v1.0-hybrid, gene09817-v1.0-hybrid, gene09850-v1.0-hybrid, gene09917-v1.0-hybrid, gene09962-v1.0-hybrid, gene09973-v1.0-hybrid, gene09974-v1.0-hybrid,
gene09982-v1.0-hybrid, gene10088-v1.0-hybrid, gene10343-v1.0-hybrid, gene10548-v1.0-hybrid, gene10666-v1.0-hybrid, gene10687-v1.0-hybrid, gene10694-v1.0-hybrid, gene10713-v1.0-hybrid, gene10752-v1.0-hybrid, gene10915-v1.0-hybrid, gene10965-v1.0-hybrid, gene11010-v1.0-hybrid, gene11267-v1.0-hybrid, gene11422-v1.0-hybrid, gene11440-v1.0-hybrid, gene11791-v1.0-hybrid, gene11856-v1.0-hybrid, gene11884-v1.0-hybrid, gene12038-v1.0-hybrid, gene12042-v1.0-hybrid, gene12131-v1.0-hybrid, gene12153-v1.0-hybrid, gene12237-v1.0-hybrid, gene12316-v1.0-hybrid, gene12389-v1.0-hybrid,
gene12396-v1.0-hybrid, gene12509-v1.0-hybrid, gene12529-v1.0-hybrid, gene12541-v1.0-hybrid, gene12692-v1.0-hybrid, gene12719-v1.0-hybrid, gene12726-v1.0-hybrid, gene12781-v1.0-hybrid, gene12837-v1.0-hybrid, gene12887-v1.0-hybrid, gene13005-v1.0-hybrid, gene13034-v1.0-hybrid, gene13060-v1.0-hybrid, gene13097-v1.0-hybrid, gene13100-v1.0-hybrid, gene13140-v1.0-hybrid, gene13354-v1.0-hybrid, gene13370-v1.0-hybrid, gene13372-v1.0-hybrid, gene13424-v1.0-hybrid, gene13461-v1.0-hybrid, gene13621-v1.0-hybrid, gene13623-v1.0-hybrid, gene13756-v1.0-hybrid, gene13867-v1.0-hybrid,
gene14054-v1.0-hybrid, gene14149-v1.0-hybrid, gene14275-v1.0-hybrid, gene14462-v1.0-hybrid, gene14480-v1.0-hybrid, gene14667-v1.0-hybrid, gene14791-v1.0-hybrid, gene14804-v1.0-hybrid, gene14829-v1.0-hybrid, gene14888-v1.0-hybrid, gene14929-v1.0-hybrid, gene14936-v1.0-hybrid, gene15112-v1.0-hybrid, gene15354-v1.0-hybrid, gene15355-v1.0-hybrid, gene15369-v1.0-hybrid, gene15370-v1.0-hybrid, gene15428-v1.0-hybrid, gene15481-v1.0-hybrid, gene15487-v1.0-hybrid, gene15634-v1.0-hybrid, gene15749-v1.0-hybrid, gene15842-v1.0-hybrid, gene15886-v1.0-hybrid, gene15902-v1.0-hybrid,
gene16187-v1.0-hybrid, gene16201-v1.0-hybrid, gene16322-v1.0-hybrid, gene16425-v1.0-hybrid, gene16467-v1.0-hybrid, gene16487-v1.0-hybrid, gene16623-v1.0-hybrid, gene16667-v1.0-hybrid, gene16816-v1.0-hybrid, gene16830-v1.0-hybrid, gene16841-v1.0-hybrid, gene16845-v1.0-hybrid, gene16885-v1.0-hybrid, gene17113-v1.0-hybrid, gene17138-v1.0-hybrid, gene17148-v1.0-hybrid, gene17171-v1.0-hybrid, gene17199-v1.0-hybrid, gene17276-v1.0-hybrid, gene17406-v1.0-hybrid, gene17416-v1.0-hybrid, gene17645-v1.0-hybrid, gene17668-v1.0-hybrid, gene17763-v1.0-hybrid, gene17778-v1.0-hybrid,
gene17925-v1.0-hybrid, gene17948-v1.0-hybrid, gene18090-v1.0-hybrid, gene18362-v1.0-hybrid, gene18576-v1.0-hybrid, gene18682-v1.0-hybrid, gene18734-v1.0-hybrid, gene18735-v1.0-hybrid, gene18743-v1.0-hybrid, gene19047-v1.0-hybrid, gene19213-v1.0-hybrid, gene19274-v1.0-hybrid, gene19462-v1.0-hybrid, gene19863-v1.0-hybrid, gene20077-v1.0-hybrid, gene20242-v1.0-hybrid, gene20506-v1.0-hybrid, gene20521-v1.0-hybrid, gene20573-v1.0-hybrid, gene20653-v1.0-hybrid, gene20654-v1.0-hybrid, gene20896-v1.0-hybrid, gene20898-v1.0-hybrid, gene21201-v1.0-hybrid, gene21469-v1.0-hybrid,
gene21472-v1.0-hybrid, gene21519-v1.0-hybrid, gene21620-v1.0-hybrid, gene21639-v1.0-hybrid, gene21641-v1.0-hybrid, gene21780-v1.0-hybrid, gene21815-v1.0-hybrid, gene21859-v1.0-hybrid, gene22254-v1.0-hybrid, gene22388-v1.0-hybrid, gene22567-v1.0-hybrid, gene22642-v1.0-hybrid, gene22800-v1.0-hybrid, gene22926-v1.0-hybrid, gene22964-v1.0-hybrid, gene23212-v1.0-hybrid, gene23223-v1.0-hybrid, gene23224-v1.0-hybrid, gene23237-v1.0-hybrid, gene23255-v1.0-hybrid, gene23340-v1.0-hybrid, gene23465-v1.0-hybrid, gene23506-v1.0-hybrid, gene23595-v1.0-hybrid, gene23800-v1.0-hybrid,
gene23828-v1.0-hybrid, gene23879-v1.0-hybrid, gene23929-v1.0-hybrid, gene23939-v1.0-hybrid, gene23951-v1.0-hybrid, gene24081-v1.0-hybrid, gene24190-v1.0-hybrid, gene24303-v1.0-hybrid, gene24330-v1.0-hybrid, gene24349-v1.0-hybrid, gene24366-v1.0-hybrid, gene24475-v1.0-hybrid, gene24476-v1.0-hybrid, gene24528-v1.0-hybrid, gene24800-v1.0-hybrid, gene24869-v1.0-hybrid, gene24965-v1.0-hybrid, gene25013-v1.0-hybrid, gene25015-v1.0-hybrid, gene25046-v1.0-hybrid, gene25054-v1.0-hybrid, gene25160-v1.0-hybrid, gene25193-v1.0-hybrid, gene25256-v1.0-hybrid, gene25343-v1.0-hybrid,
gene25499-v1.0-hybrid, gene25562-v1.0-hybrid, gene25580-v1.0-hybrid, gene25896-v1.0-hybrid, gene25911-v1.0-hybrid, gene25914-v1.0-hybrid, gene25932-v1.0-hybrid, gene26106-v1.0-hybrid, gene26153-v1.0-hybrid, gene26162-v1.0-hybrid, gene26270-v1.0-hybrid, gene26442-v1.0-hybrid, gene26492-v1.0-hybrid, gene26721-v1.0-hybrid, gene26807-v1.0-hybrid, gene26813-v1.0-hybrid, gene26911-v1.0-hybrid, gene26954-v1.0-hybrid, gene27057-v1.0-hybrid, gene27103-v1.0-hybrid, gene27228-v1.0-hybrid, gene27443-v1.0-hybrid, gene27566-v1.0-hybrid, gene27592-v1.0-hybrid, gene27610-v1.0-hybrid,
gene27666-v1.0-hybrid, gene27898-v1.0-hybrid, gene27900-v1.0-hybrid, gene27917-v1.0-hybrid, gene27930-v1.0-hybrid, gene27948-v1.0-hybrid, gene28063-v1.0-hybrid, gene28175-v1.0-hybrid, gene28258-v1.0-hybrid, gene28346-v1.0-hybrid, gene28520-v1.0-hybrid, gene28521-v1.0-hybrid, gene28522-v1.0-hybrid, gene28526-v1.0-hybrid, gene28541-v1.0-hybrid, gene28586-v1.0-hybrid, gene28589-v1.0-hybrid, gene28640-v1.0-hybrid, gene28647-v1.0-hybrid, gene28712-v1.0-hybrid, gene28811-v1.0-hybrid, gene28825-v1.0-hybrid, gene28993-v1.0-hybrid, gene29036-v1.0-hybrid, gene29054-v1.0-hybrid,
gene29055-v1.0-hybrid, gene29322-v1.0-hybrid, gene29359-v1.0-hybrid, gene29394-v1.0-hybrid, gene29465-v1.0-hybrid, gene29489-v1.0-hybrid, gene29598-v1.0-hybrid, gene29617-v1.0-hybrid, gene29774-v1.0-hybrid, gene29831-v1.0-hybrid, gene29873-v1.0-hybrid, gene30009-v1.0-hybrid, gene30025-v1.0-hybrid, gene30054-v1.0-hybrid, gene30056-v1.0-hybrid, gene30124-v1.0-hybrid, gene30150-v1.0-hybrid, gene30160-v1.0-hybrid, gene30184-v1.0-hybrid, gene30254-v1.0-hybrid, gene30312-v1.0-hybrid, gene30345-v1.0-hybrid, gene30406-v1.0-hybrid, gene30437-v1.0-hybrid, gene30523-v1.0-hybrid,
gene30557-v1.0-hybrid, gene30658-v1.0-hybrid, gene30805-v1.0-hybrid, gene30847-v1.0-hybrid, gene30848-v1.0-hybrid, gene30887-v1.0-hybrid, gene30905-v1.0-hybrid, gene30907-v1.0-hybrid, gene30976-v1.0-hybrid, gene31081-v1.0-hybrid, gene31117-v1.0-hybrid, gene31118-v1.0-hybrid, gene31169-v1.0-hybrid, gene31272-v1.0-hybrid, gene31330-v1.0-hybrid, gene31395-v1.0-hybrid, gene31494-v1.0-hybrid, gene31505-v1.0-hybrid, gene31588-v1.0-hybrid, gene31701-v1.0-hybrid, gene31753-v1.0-hybrid, gene31773-v1.0-hybrid, gene31990-v1.0-hybrid, gene32240-v1.0-hybrid, gene32301-v1.0-hybrid,
gene32362-v1.0-hybrid, gene32553-v1.0-hybrid, gene32560-v1.0-hybrid, gene33818-v1.0-hybrid, gene33830-v1.0-hybrid, gene33883-v1.0-hybrid, gene33934-v1.0-hybrid, gene33983-v1.0-hybrid, gene34128-v1.0-hybrid, gene34186-v1.0-hybrid, gene34233-v1.0-hybrid, gene34408-v1.0-hybrid, gene34536-v1.0-hybrid, gene34557-v1.0-hybrid, gene34608-v1.0-hybrid, gene34638-v1.0-hybrid, gene34664-v1.0-hybrid, gene34924-v1.0-hybrid, gene35024-v1.0-hybrid, gene35034-v1.0-hybrid, gene35057-v1.0-hybrid, gene35154-v1.0-hybrid, gene35223-v1.0-hybrid
